# Vradi08g17550 targets

Organism: Vigna radiata
Source: PlantRegMap
Method: promoter scan with the factor's binding motif, no further support

Genes with the motif in their promoter (264):
Vradi10g12600, Vradi0253s00070, Vradi06g12920, Vradi0129s00260, Vradi01g13950, Vradi0007s00830, Vradi08g08100, Vradi10g09460, Vradi01g10350, Vradi06g06480, Vradi08g23400, Vradi06g07340, Vradi09g08050, Vradi02g01860, Vradi05g13180, Vradi06g15090, Vradi11g05740, Vradi02g09470, Vradi0165s00050, Vradi08g05310, Vradi11g08000, Vradi02g13690, Vradi0408s00020, Vradi10g03900, Vradi06g10580,
Vradi11g09910, Vradi09g01160, Vradi07g16340, Vradi04g06480, Vradi07g21420, Vradi07g22490, Vradi08g05020, Vradi05g21970, Vradi0599s00010, Vradi10g06170, Vradi09g06680, Vradi02g03560, Vradi07g06010, Vradi07g21060, Vradi05g17130, Vradi06g16960, Vradi0285s00120, Vradi07g23240, Vradi04g01930, Vradi08g18210, Vradi08g07850, Vradi03g05260, Vradi05g20710, Vradi07g10860, Vradi07g23180,
Vradi0167s00180, Vradi04g01130, Vradi0384s00040, Vradi06g05200, Vradi0023s00320, Vradi0398s00060, Vradi09g03720, Vradi08g09290, Vradi09g09100, Vradi01g01460, Vradi07g14580, Vradi04g04300, Vradi11g13350, Vradi07g04450, Vradi05g12090, Vradi06g03560, Vradi01g00940, Vradi05g20920, Vradi09g08320, Vradi04g05030, Vradi05g01600, Vradi07g24400, Vradi02g03040, Vradi08g04170, Vradi05g05090,
Vradi02g00580, Vradi03g09480, Vradi07g06580, Vradi10g10500, Vradi08g15020, Vradi08g02880, Vradi0194s00200, Vradi07g23680, Vradi05g13080, Vradi04g07150, Vradi08g18240, Vradi05g17700, Vradi0134s00560, Vradi07g03180, Vradi0176s00040, Vradi09g00280, Vradi03g09170, Vradi02g09870, Vradi0238s00130, Vradi0023s00420, Vradi0190s00230, Vradi0296s00040, Vradi01g11430, Vradi03g00540, Vradi02g11340,
Vradi0169s00190, Vradi07g01400, Vradi0134s00200, Vradi08g03710, Vradi07g17930, Vradi08g20160, Vradi08g00100, Vradi08g17550, Vradi11g10140, Vradi06g10010, Vradi11g07080, Vradi05g17230, Vradi10g05960, Vradi04g03970, Vradi10g08480, Vradi01g00490, Vradi07g00590, Vradi0133s00050, Vradi07g24690, Vradi0073s00410, Vradi07g13910, Vradi0154s00430, Vradi10g03300, Vradi07g11320, Vradi08g07910,
Vradi0976s00010, Vradi05g06430, Vradi0363s00090, Vradi01g06010, Vradi07g18510, Vradi06g00100, Vradi11g05940, Vradi07g26550, Vradi08g13500, Vradi06g11760, Vradi0137s00250, Vradi02g14060, Vradi05g21560, Vradi05g08570, Vradi02g00880, Vradi03g00130, Vradi02g04450, Vradi01g12670, Vradi09g06660, Vradi05g12690, Vradi07g08300, Vradi03g01720, Vradi0158s00330, Vradi02g06160, Vradi0007s02540,
Vradi07g09300, Vradi0158s00450, Vradi06g07370, Vradi0070s00060, Vradi01g01710, Vradi06g12840, Vradi06g01560, Vradi05g10380, Vradi07g09470, Vradi11g12010, Vradi10g13100, Vradi05g14410, Vradi05g00100, Vradi0282s00030, Vradi01g12890, Vradi08g03640, Vradi10g10210, Vradi0970s00010, Vradi04g05360, Vradi0222s00040, Vradi05g04830, Vradi05g08080, Vradi09g09150, Vradi0246s00010, Vradi02g05550,
Vradi01g02300, Vradi04g00860, Vradi01g14790, Vradi09g07370, Vradi01g00290, Vradi0315s00210, Vradi03g02990, Vradi0133s00290, Vradi02g01110, Vradi04g01700, Vradi04g01140, Vradi05g23400, Vradi04g02750, Vradi05g10150, Vradi03g06830, Vradi09g09170, Vradi06g15970, Vradi0007s01950, Vradi0424s00020, Vradi07g13360, Vradi01g12630, Vradi07g19140, Vradi02g12790, Vradi0394s00040, Vradi01g09310,
Vradi11g12610, Vradi0380s00050, Vradi02g09410, Vradi08g16950, Vradi0073s00300, Vradi07g03570, Vradi10g11650, Vradi01g00430, Vradi11g04950, Vradi03g05670, Vradi11g05160, Vradi0108s00170, Vradi06g10440, Vradi05g10580, Vradi04g10010, Vradi07g14150, Vradi06g12960, Vradi02g05100, Vradi07g09670, Vradi0239s00110, Vradi05g05940, Vradi07g23920, Vradi09g07610, Vradi11g04560, Vradi01g03600,
Vradi01g10490, Vradi0364s00070, Vradi0007s00560, Vradi08g08140, Vradi05g13120, Vradi05g12250, Vradi07g00700, Vradi05g13780, Vradi11g08670, Vradi03g02210, Vradi08g06370, Vradi05g13230, Vradi08g21170, Vradi11g02210, Vradi01g06400, Vradi10g03760, Vradi02g13530, Vradi04g03000, Vradi09g06830, Vradi05g20150, Vradi07g02730, Vradi0171s00210, Vradi06g07800, Vradi07g08730, Vradi06g15230,
Vradi08g06360, Vradi11g09000, Vradi02g07170, Vradi03g04080, Vradi05g08580, Vradi03g09100, Vradi01g00550, Vradi09g07470, Vradi10g08820, Vradi01g06840, Vradi09g02600, Vradi07g03160, Vradi05g02260, Vradi07g20510
